Thiamine diphosphate biosynthesis in Acetobacteroides hydrogenigenes

Class: Cofactor biosynthesis. Proteins placed by automatic annotation (unreviewed entries).

Sub-pathway: thiamine diphosphate from thiamine phosphate
Step 1 of 1: thiamine-phosphate kinase (EC 2.7.4.16). Genes: thiL (CLV25_11470, A0A4R2E833)
  thiamine phosphate + ATP = thiamine diphosphate + ADP [RHEA:15913]
